Organism: Oryza sativa Kitaake
Source: MapMan bin assignment (PLAZA 5.0)

Genes assigned to this bin (1):
- OsKitaake09g040100

MapMan bin: Photosynthesis > photophosphorylation > photosystem II > LHC-II complex > component LHCq
Identifier: 1.1.1.1.5
Parent bin: Photosynthesis > photophosphorylation > photosystem II > LHC-II complex
